Pathway: Fatty acid degradation - Leptospira gorisiae
KEGG pathway lgor00071
Organism: Leptospira gorisiae (Prokaryotes > Bacteria > Spirochaetota > Leptospira)
The steps and any description are KEGG's general ones. This genome's genes are matched to them by orthology.
Only part of this genome's gene assignments is listed here.
Class: Metabolism > Lipid metabolism

Reactions
  Palmitoyl-CoA => trans-Hexadec-2-enoyl-CoA. Palmitoyl-CoA + FAD <=> trans-Hexadec-2-enoyl-CoA + FADH2 (R01279, EC 1.3.8.7). Catalysed by acyl-CoA dehydrogenase: AB3N59_14575.
  Tetradecanoyl-CoA => trans-Tetradec-2-enoyl-CoA. Tetradecanoyl-CoA + FAD <=> trans-Tetradec-2-enoyl-CoA + FADH2 (R03990, EC 1.3.8.7). Catalysed by acyl-CoA dehydrogenase: AB3N59_14575.
  Lauroyl-CoA => 2-trans-Dodecenoyl-CoA. Lauroyl-CoA + FAD <=> 2-trans-Dodecenoyl-CoA + FADH2 (R03857, EC 1.3.8.7). Catalysed by acyl-CoA dehydrogenase: AB3N59_14575.
  Decanoyl-CoA => trans-Dec-2-enoyl-CoA. Decanoyl-CoA + FAD <=> trans-Dec-2-enoyl-CoA + FADH2 (R04754, EC 1.3.8.7). Catalysed by acyl-CoA dehydrogenase: AB3N59_14575.
  Octanoyl-CoA => trans-Oct-2-enoyl-CoA. Octanoyl-CoA + FAD <=> trans-Oct-2-enoyl-CoA + FADH2 (R03777, EC 1.3.8.7). Catalysed by acyl-CoA dehydrogenase: AB3N59_14575.
  Hexanoyl-CoA => trans-Hex-2-enoyl-CoA. Hexanoyl-CoA + FAD <=> trans-Hex-2-enoyl-CoA + FADH2 (R04751, EC 1.3.8.7). Catalysed by acyl-CoA dehydrogenase: AB3N59_14575.
  Butanoyl-CoA => Crotonoyl-CoA. Butanoyl-CoA + FAD <=> FADH2 + Crotonoyl-CoA (R01175, EC 1.3.8.7). Catalysed by acyl-CoA dehydrogenase: AB3N59_14575.
  Primary alcohol <=> Aldehyde. Primary alcohol + NAD+ <=> Aldehyde + NADH + H+ (R00623, EC 1.1.1.1). Catalysed by alcohol dehydrogenase, propanol-preferring: AB3N59_14540.
